N(7)-methylguanine-tRNA biosynthesis in Malassezia pachydermatis

Class: tRNA modification. Proteins placed by automatic annotation (unreviewed entries).

Member: tRNA (guanine(46)-N(7))-methyltransferase (EC 2.1.1.33). Genes: TRM8 (Malapachy_3592, A0A0M8MP38)
  guanosine(46) in tRNA + S-adenosyl-L-methionine = N(7)-methylguanosine(46) in tRNA + S-adenosyl-L-homocysteine [RHEA:42708]
